Organism: Periophthalmus magnuspinnatus. Proteins placed by automatic annotation (unreviewed entries).

Member: tetrahydrofolate synthase (EC 6.3.2.17). Genes: ENSPMGG00000005717.1 (A0A3B3ZQ84)
  (6S)-5,6,7,8-tetrahydrofolyl-(gamma-L-Glu)(n) + L-glutamate + ATP = (6S)-5,6,7,8-tetrahydrofolyl-(gamma-L-Glu)(n+1) + ADP + phosphate + H(+) [RHEA:10580]
Other members. Genes: ENSPMGG00000005717.1 (A0A3B3ZQ91)

Pathway: tetrahydrofolylpolyglutamate biosynthesis (cofactor biosynthesis) in Periophthalmus magnuspinnatus.
